# protein > synthesis > ribosomal protein > eukaryotic > 40S subunit > S2

Organism: Physcomitrium patens
Source: MapMan bin assignment (MapMan 3, cosmoss V1.6)

Genes assigned to this bin (4):
- Pp1s411_32V6.1
- Pp1s274_5V6.1
- Pp1s10_190V6.1
- Pp1s400_15V6.1

Identifier: 29.2.1.2.1.2
Parent bin: protein > synthesis > ribosomal protein > eukaryotic > 40S subunit
